Organism: Vagococcus bubulae. Proteins placed by automatic annotation (unreviewed entries).

Sub-pathway: ppGpp from GTP
Step 1 of 2: GTP diphosphokinase (EC 2.7.6.5). Genes: CBF36_10955 (A0A429ZAN9)
  GTP + ATP = guanosine 3'-diphosphate 5'-triphosphate + AMP [RHEA:22088]

Not placed at a step:
Other members. Genes: CBF36_05345 (A0A429ZLP7)

Pathway: ppGpp biosynthesis (purine metabolism) in Vagococcus bubulae.
